Acetyl-CoA biosynthesis in Paeniglutamicibacter gangotriensis Lz1y

Class: Metabolic intermediate biosynthesis. Proteins placed by automatic annotation (unreviewed entries).

Sub-pathway: acetyl-CoA from acetate
Step 1 of 2: acetate kinase (EC 2.7.2.1). Genes: ackA (ADIAG_02973, M7NGD8)
  acetate + ATP = acetyl phosphate + ADP [RHEA:11352]
